# beta-Lactam resistance - Herbaspirillum rubrisubalbicans
KEGG pathway hrb01501
Organism: Herbaspirillum rubrisubalbicans (Prokaryotes > Bacteria > Betaproteobacteria > Herbaspirillum)
The steps and any description are KEGG's general ones. This genome's genes are matched to them by orthology.
Class: Human Diseases > Drug resistance: antimicrobial

The beta-lactam antibiotics are the most widely used group of antibiotics, which exert their effect by interfering with the structural crosslinking of peptidoglycans in bacterial cell walls. Over the past decades, a rapid increase in the number of beta-lactam-resistant clinical isolates is observed. Bacterial resistance to beta-lactam antibiotics can be achieved by any of the following strategies: producing inactivating enzymes called beta-lactamases, altering the beta-lactam targets of penicillin-binding proteins (PBPs), reducing transport of beta-lactams into the periplasmic space via changes in porins, and using the mechanisms for exclusion of beta-lactams by way of efflux pumps. Resistance may result from intrinsic properties of organisms, through gene mutations, and through plasmid- and transposon-specified genes.

[Interactions and regulation (reference wiring, genes placed by orthology)]
* Hrubri_3900 [adeS] indirectly activates acrF.
* penP/Hrubri_2468 [penP] inhibits beta-Lactam antibiotics.
* beta-Lactam antibiotics inhibits mrcA, mrdA, ftsI and the complex of acrB group (acrB, acrF, Hrubri_1172 [acrB], Hrubri_4547 [acrB], Hrubri_4554 [acrB]) + acrA group (acrA, Hrubri_1171 [acrA], Hrubri_4548 [acrA], Hrubri_4553 [acrA]) + tolC group (tolC, yjcP, Hrubri_0480 [oprM], Hrubri_1173 [oprM], Hrubri_1371 [oprM], Hrubri_1695 [oprM], Hrubri_1989 [oprM], Hrubri_2725 [oprM], Hrubri_2788 [oprM], Hrubri_3459 [oprM], Hrubri_4546 [oprM]).
* beta-Lactam antibiotics indirectly activates ampG.
* ampG indirectly activates Hrubri_1825 [nagZ].
* Hrubri_3899 [adeR] indirectly activates acrF.

[Genes]
* ampG (Hrubri_0107): muropeptide permease of the major facilitator superfamily protein [K08218]
* Hrubri_1825: beta-N-acetylhexosaminidase protein [K01207; EC 3.2.1.52]
* Hrubri_2468: beta-lactamase [K17836; EC 3.5.2.6]
* penP (Hrubri_3371): beta-lactamase class A [K17836; EC 3.5.2.6]
* acrA (Hrubri_0482): acriflavin resistance lipoprotein A protein [K03585]
* Hrubri_1171: multidrug efflux system transporter AcrA-like protein [K03585]
* Hrubri_4548: RND family efflux transporter MFP subunit [K03585]
* Hrubri_4553: efflux transport, RND family, MFP subunit protein [K03585]
* acrB (Hrubri_0481): acriflavin resistance transmembrane protein [K18138]
* Hrubri_1172: cation/multidrug efflux pump protein [K18138]
* Hrubri_4547: cation/multidrug efflux pump protein [K18138]
* Hrubri_4554: cation/multidrug efflux pump protein [K18138]
* Hrubri_0480: drug efflux lipoprotein [K18139]
* Hrubri_1173: outer membrane drug efflux lipoprotein [K18139]
* Hrubri_1371: RND efflux system, outer membrane lipoprotein, NodT family protein [K18139]
* Hrubri_1695: outer membrane drug efflux lipoprotein [K18139]
* Hrubri_1989: RND efflux system, outer membrane lipoprotein, NodT family protein [K18139]
* yjcP (Hrubri_2158): outer membrane channel lipoprotein [K18139]
* Hrubri_2725: RND efflux system, outer membrane lipoprotein, NodT family protein [K18139]
* Hrubri_2788: RND efflux system, outer membrane lipoprotein, NodT family protein [K18139]
* tolC (Hrubri_3282): outer membrane multidrug resistance lipoprotein [K18139]
* Hrubri_3459: Outer membrane efflux protein [K18139]
* Hrubri_4546: outer membrane drug efflux lipoprotein [K18139]
* Hrubri_3900: two component transmembrane sensor histidine kinase protein [K18143; EC 2.7.13.3]
* Hrubri_3899: two component response regulator protein [K18144]
* acrF (Hrubri_3898): Hydrophobe/Amphiphile Efflux-1 (HAE1) Family protein [K18146]
* tolC (Hrubri_2897): outer membrane channel lipoprotein [K12340]
* tolC (Hrubri_2901): outer membrane channel lipoprotein [K12340]
* tolC (Hrubri_3477): Outer membrane efflux channel lipoprotein, type I secretion system [K12340]
* mrcA (Hrubri_1209): bifunctional transglycosylase/transpeptidase penicillin-binding protein 1A family [K05366; EC 2.4.99.28, 3.4.16.4]
* mrcA (Hrubri_4113): penicillin-binding 1 (peptidoglycan synthetase) transmembrane protein [K05366; EC 2.4.99.28, 3.4.16.4]
* mrdA (Hrubri_4615): cell division protein FtsI (peptidoglycan synthetase) protein [K05515; EC 3.4.16.4]
* ftsI (Hrubri_0305): cell division FtsI protein/penicillin-binding protein [K03587; EC 3.4.16.4]
